Glycerophospholipid metabolism in Halomonas subterranea CGMCC 1 6495
Subsystem of EMBL GEMs Halomonas subterranea CGMCC 1 6495, a genome-scale metabolic model of Halomonas subterranea CGMCC 1 6495. It holds 172 reactions and 21 genes.
The model file names no subsystems; reactions are grouped by the subsystem or pathway that their identifiers have in BiGG, VMH, KEGG or MetaCyc, so a group may be only a fragment of its pathway.

reaction | equation | compartment | EC | gene rule | PMID
Acyl-(acyl carrier protein):phosphate acyltransferase (C12:0) | Dodecanoyl-ACP (n-C12:0ACP) + H+ + Phosphate => Acyl carrier protein + Dodecanoly-phosphate (n-C12:0) | cytosol | - | WP_008956801.1 and WP_092825230.1 | -
Acyl-phosphate:glycerol-3-phosphate acyltransferase (C12:0) | Dodecanoly-phosphate (n-C12:0) + Glycerol 3-phosphate => 1-dodecanoyl-sn-glycerol 3-phosphate + H+ + Phosphate | cytosol | - | WP_092826514.1 | -
1-tetradecanoyl-sn-glycerol 3-phosphate O-acyltransferase (n-C12:0) | 1-dodecanoyl-sn-glycerol 3-phosphate + Dodecanoyl-ACP (n-C12:0ACP) => Acyl carrier protein + 1,2-didodecanoyl-sn-glycerol 3-phosphate | cytosol | 2.3.1.51 | WP_092827313.1 | -
CDP-diacylglycerol synthetase (n-C12:0) | CTP + H+ + 1,2-didodecanoyl-sn-glycerol 3-phosphate => CDP-1,2-didodecanoylglycerol + Diphosphate | cytosol | 2.7.7.41 | WP_092827640.1 | -
Phosphatidylglycerol synthase (n-C12:0) | CDP-1,2-didodecanoylglycerol + Glycerol 3-phosphate => CMP + H+ + Phosphatidylglycerophosphate (didodecanoyl, n-C12:0) | cytosol | 2.7.8.5 | WP_092828256.1 | -
Phosphatidylglycerol phosphate phosphatase (n-C14:0) | H2O + Phosphatidylglycerophosphate (didodecanoyl, n-C12:0) => Phosphatidylglycerol (didodecanoyl, n-C12:0) + Phosphate | cytosol | 3.1.3.27 | WP_066317950.1 | -
Phosphatidylserine syntase (n-C12:0) | CDP-1,2-didodecanoylglycerol + L-Serine => CMP + H+ + Phosphatidylserine (didodecanoyl, n-C12:0) | cytosol | 2.7.8.8 | WP_092824051.1 | -
Phosphatidylserine decarboxylase (n-C12:0) | H+ + Phosphatidylserine (didodecanoyl, n-C12:0) => CO2 + Phosphatidylethanolamine (didodecanoyl, n-C12:0) | cytosol | 4.1.1.65 | WP_092825425.1 | -
Phosphatidate phosphatase (n-C12:0) | H2O + 1,2-didodecanoyl-sn-glycerol 3-phosphate => 1,2-Diacyl-sn-glycerol (didodecanoyl, n-C12:0) + Phosphate | cytosol | - | - | -
Diacylglycerol kinase (n-C12:0) | 1,2-Diacyl-sn-glycerol (didodecanoyl, n-C12:0) + ATP => ADP + H+ + 1,2-didodecanoyl-sn-glycerol 3-phosphate | cytosol | - | WP_092826466.1 | -
Acylphosphatase (C12:0) | Dodecanoly-phosphate (n-C12:0) + H2O => Dodecanoate (n-C12:0) + 2 H+ + Phosphate | cytosol | - | WP_066320526.1 | -
2-acyl-glycerophospho-ethanolamine acyltransferase (n-C12:0) | 2-Acyl-sn-glycero-3-phosphoethanolamine (n-C12:0) + ATP + Dodecanoate (n-C12:0) => AMP + Phosphatidylethanolamine (didodecanoyl, n-C12:0) + Diphosphate | cytosol | - | WP_092826571.1 | -
2-acyl-glycerophospho-glycerol acyltransferase (n-C12:0) | 2-Acyl-sn-glycero-3-phosphoglycerol (n-C12:0) + ATP + Dodecanoate (n-C12:0) => AMP + Phosphatidylglycerol (didodecanoyl, n-C12:0) + Diphosphate | cytosol | - | WP_092826571.1 | -
Acyl-(acyl carrier protein):phosphate acyltransferase (C14:0) | H+ + Myristoyl-ACP (n-C14:0ACP) + Phosphate => Acyl carrier protein + Tetradecanoyl-phosphate (n-C14:0) | cytosol | - | WP_008956801.1 and WP_092825230.1 | -
Acyl-phosphate:glycerol-3-phosphate acyltransferase (C14:0) | Glycerol 3-phosphate + Tetradecanoyl-phosphate (n-C14:0) => 1-tetradecanoyl-sn-glycerol 3-phosphate + H+ + Phosphate | cytosol | - | WP_092826514.1 | -
1-tetradecanoyl-sn-glycerol 3-phosphate O-acyltransferase (n-C14:0) | 1-tetradecanoyl-sn-glycerol 3-phosphate + Myristoyl-ACP (n-C14:0ACP) => Acyl carrier protein + 1,2-ditetradecanoyl-sn-glycerol 3-phosphate | cytosol | 2.3.1.51 | WP_092827313.1 | -
CDP-diacylglycerol synthetase (n-C14:0) | CTP + H+ + 1,2-ditetradecanoyl-sn-glycerol 3-phosphate => CDP-1,2-ditetradecanoylglycerol + Diphosphate | cytosol | 2.7.7.41 | WP_092827640.1 | -
Phosphatidylglycerol synthase (n-C14:0) | CDP-1,2-ditetradecanoylglycerol + Glycerol 3-phosphate => CMP + H+ + Phosphatidylglycerophosphate (ditetradecanoyl, n-C14:0) | cytosol | - | WP_092828256.1 | -
Phosphatidylglycerol phosphate phosphatase (n-C14:0) | H2O + Phosphatidylglycerophosphate (ditetradecanoyl, n-C14:0) => Phosphatidylglycerol (ditetradecanoyl, n-C14:0) + Phosphate | cytosol | - | WP_066317950.1 | -
Phosphatidylserine syntase (n-C14:0) | CDP-1,2-ditetradecanoylglycerol + L-Serine => CMP + H+ + Phosphatidylserine (ditetradecanoyl, n-C14:0) | cytosol | - | - | -
Phosphatidylserine decarboxylase (n-C14:0) | H+ + Phosphatidylserine (ditetradecanoyl, n-C14:0) => CO2 + Phosphatidylethanolamine (ditetradecanoyl, n-C14:0) | cytosol | - | - | -
Phosphatidate phosphatase (n-C14:0) | H2O + 1,2-ditetradecanoyl-sn-glycerol 3-phosphate => 1,2-Diacyl-sn-glycerol (ditetradecanoyl, n-C14:0) + Phosphate | cytosol | - | - | -
Diacylglycerol kinase (n-C14:0) | 1,2-Diacyl-sn-glycerol (ditetradecanoyl, n-C14:0) + ATP => ADP + H+ + 1,2-ditetradecanoyl-sn-glycerol 3-phosphate | cytosol | - | WP_092826466.1 | -
Acylphosphatase (C14:0) | H2O + Tetradecanoyl-phosphate (n-C14:0) => 2 H+ + Phosphate + Tetradecanoate (n-C14:0) | cytosol | - | WP_066320526.1 | -
2-acyl-glycerophospho-ethanolamine acyltransferase (n-C14:0) | 2-Acyl-sn-glycero-3-phosphoethanolamine (n-C14:0) + ATP + Tetradecanoate (n-C14:0) => AMP + Phosphatidylethanolamine (ditetradecanoyl, n-C14:0) + Diphosphate | cytosol | - | WP_092826571.1 | -
2-acyl-glycerophospho-glycerol acyltransferase (n-C14:0) | 2-Acyl-sn-glycero-3-phosphoglycerol (n-C14:0) + ATP + Tetradecanoate (n-C14:0) => AMP + Phosphatidylglycerol (ditetradecanoyl, n-C14:0) + Diphosphate | cytosol | - | WP_092826571.1 | -
Acyl-(acyl carrier protein):phosphate acyltransferase (C14:1) | H+ + Phosphate + Cis-tetradec-7-enoyl-[acyl-carrier protein] (n-C14:1) => Acyl carrier protein + Tetradecanoyl-phosphate (n-C14:1) | cytosol | - | WP_008956801.1 and WP_092825230.1 | -
Acyl-phosphate:glycerol-3-phosphate acyltransferase (C14:1) | Glycerol 3-phosphate + Tetradecanoyl-phosphate (n-C14:1) => 1-tetradec-7-enoyl-sn-glycerol 3-phosphate + H+ + Phosphate | cytosol | - | WP_092826514.1 | -
1-tetradec-7-enoyl-sn-glycerol 3-phosphate O-acyltransferase (n-C14:1) | 1-tetradec-7-enoyl-sn-glycerol 3-phosphate + Cis-tetradec-7-enoyl-[acyl-carrier protein] (n-C14:1) => Acyl carrier protein + 1,2-ditetradec-7-enoyl-sn-glycerol 3-phosphate | cytosol | 2.3.1.51 | WP_092827313.1 | -
CDP-diacylglycerol synthetase (n-C14:1) | CTP + H+ + 1,2-ditetradec-7-enoyl-sn-glycerol 3-phosphate => CDP-1,2-ditetradec-7-enoylglycerol + Diphosphate | cytosol | 2.7.7.41 | WP_092827640.1 | -
Phosphatidylglycerol synthase (n-C14:1) | CDP-1,2-ditetradec-7-enoylglycerol + Glycerol 3-phosphate => CMP + H+ + Phosphatidylglycerophosphate (ditetradec-7-enoyl, n-C14:1) | cytosol | - | WP_092828256.1 | -
Phosphatidylglycerol phosphate phosphatase (n-C14:1) | H2O + Phosphatidylglycerophosphate (ditetradec-7-enoyl, n-C14:1) => Phosphatidylglycerol (ditetradec-7-enoyl, n-C14:1) + Phosphate | cytosol | - | WP_066317950.1 | -
Phosphatidylserine syntase (n-C14:1) | CDP-1,2-ditetradec-7-enoylglycerol + L-Serine => CMP + H+ + Phosphatidylserine (ditetradec-7-enoyl, n-C14:1) | cytosol | - | - | -
Phosphatidylserine decarboxylase (n-C14:1) | H+ + Phosphatidylserine (ditetradec-7-enoyl, n-C14:1) => CO2 + Phosphatidylethanolamine (ditetradec-7-enoyl, n-C14:1) | cytosol | - | - | -
Phosphatidate phosphatase (n-C14:1) | H2O + 1,2-ditetradec-7-enoyl-sn-glycerol 3-phosphate => 1,2-Diacyl-sn-glycerol (ditetradec-7-enoyl, n-C14:1) + Phosphate | cytosol | - | - | -
Diacylglycerol kinase (n-C14:1) | 1,2-Diacyl-sn-glycerol (ditetradec-7-enoyl, n-C14:1) + ATP => ADP + H+ + 1,2-ditetradec-7-enoyl-sn-glycerol 3-phosphate | cytosol | - | WP_092826466.1 | -
Acylphosphatase (C14:1) | H2O + Tetradecanoyl-phosphate (n-C14:1) => 2 H+ + Phosphate + Tetradecenoate (n-C14:1) | cytosol | - | WP_066320526.1 | -
2-acyl-glycerophospho-ethanolamine acyltransferase (n-C14:1) | 2-Acyl-sn-glycero-3-phosphoethanolamine (n-C14:1) + ATP + Tetradecenoate (n-C14:1) => AMP + Phosphatidylethanolamine (ditetradec-7-enoyl, n-C14:1) + Diphosphate | cytosol | - | WP_092826571.1 | -
2-acyl-glycerophospho-glycerol acyltransferase (n-C14:1) | 2-Acyl-sn-glycero-3-phosphoglycerol (n-C14:1) + ATP + Tetradecenoate (n-C14:1) => AMP + Phosphatidylglycerol (ditetradec-7-enoyl, n-C14:1) + Diphosphate | cytosol | - | WP_092826571.1 | -
Acyl-(acyl carrier protein):phosphate acyltransferase (C16:0) | H+ + Palmitoyl-ACP (n-C16:0ACP) + Phosphate => Acyl carrier protein + Hexadecanoyl-phosphate (n-C16:0) | cytosol | - | WP_008956801.1 and WP_092825230.1 | -
Acyl-phosphate:glycerol-3-phosphate acyltransferase (C16:0) | Glycerol 3-phosphate + Hexadecanoyl-phosphate (n-C16:0) => 1-hexadecanoyl-sn-glycerol 3-phosphate + H+ + Phosphate | cytosol | - | WP_092826514.1 | -
1-hexadecanoyl-sn-glycerol 3-phosphate O-acyltransferase (n-C16:0) | 1-hexadecanoyl-sn-glycerol 3-phosphate + Palmitoyl-ACP (n-C16:0ACP) => Acyl carrier protein + 1,2-dihexadecanoyl-sn-glycerol 3-phosphate | cytosol | 2.3.1.51 | WP_092827313.1 | -
CDP-diacylglycerol synthetase (n-C16:0) | CTP + H+ + 1,2-dihexadecanoyl-sn-glycerol 3-phosphate => CDP-1,2-dihexadecanoylglycerol + Diphosphate | cytosol | 2.7.7.41 | WP_092827640.1 | -
CDPPT160 | CDP-1,2-dihexadecanoylglycerol + Myo-Inositol => CMP + H+ + Phosphatidyl 1D myo inositol | cytosol | - | - | -
Phosphatidylglycerol synthase (n-C16:0) | CDP-1,2-dihexadecanoylglycerol + Glycerol 3-phosphate => CMP + H+ + Phosphatidylglycerophosphate (dihexadecanoyl, n-C16:0) | cytosol | 2.7.8.5 | WP_092828256.1 | -
Phosphatidylglycerol phosphate phosphatase (n-C16:0) | H2O + Phosphatidylglycerophosphate (dihexadecanoyl, n-C16:0) => Phosphatidylglycerol (dihexadecanoyl, n-C16:0) + Phosphate | cytosol | 3.1.3.27 | WP_066317950.1 | -
Phosphatidylserine syntase (n-C16:0) | CDP-1,2-dihexadecanoylglycerol + L-Serine => CMP + H+ + Phosphatidylserine (dihexadecanoyl, n-C16:0) | cytosol | 2.7.8.8 | WP_092824051.1 | -
Phosphatidylserine decarboxylase (n-C16:0) | H+ + Phosphatidylserine (dihexadecanoyl, n-C16:0) => CO2 + Phosphatidylethanolamine (dihexadecanoyl, n-C16:0) | cytosol | 4.1.1.65 | WP_092825425.1 | -
Acylphosphatase (C16:0) | H2O + Hexadecanoyl-phosphate (n-C16:0) => 2 H+ + Hexadecanoate (n-C16:0) + Phosphate | cytosol | - | WP_066320526.1 | -
2-acyl-glycerophospho-ethanolamine acyltransferase (n-C16:0) | 2-Acyl-sn-glycero-3-phosphoethanolamine (n-C16:0) + ATP + Hexadecanoate (n-C16:0) => AMP + Phosphatidylethanolamine (dihexadecanoyl, n-C16:0) + Diphosphate | cytosol | 2.3.1.40 | WP_092826571.1 | -
2-acyl-glycerophospho-glycerol acyltransferase (n-C16:0) | 2-Acyl-sn-glycero-3-phosphoglycerol (n-C16:0) + ATP + Hexadecanoate (n-C16:0) => AMP + Phosphatidylglycerol (dihexadecanoyl, n-C16:0) + Diphosphate | cytosol | - | WP_092826571.1 | -
Acyl-(acyl carrier protein):phosphate acyltransferase (C16:1) | H+ + Cis-hexadec-9-enoyl-[acyl-carrier protein] (n-C16:1) + Phosphate => Acyl carrier protein + Hexadecanoyl-phosphate (n-C16:1) | cytosol | - | WP_008956801.1 and WP_092825230.1 | -
Acyl-phosphate:glycerol-3-phosphate acyltransferase (C16:1) | Glycerol 3-phosphate + Hexadecanoyl-phosphate (n-C16:1) => 1-hexadec-9-enoyl-sn-glycerol 3-phosphate + H+ + Phosphate | cytosol | - | WP_092826514.1 | -
1-hexadec-7-enoyl-sn-glycerol 3-phosphate O-acyltransferase (n-C16:1) | 1-hexadec-9-enoyl-sn-glycerol 3-phosphate + Cis-hexadec-9-enoyl-[acyl-carrier protein] (n-C16:1) => Acyl carrier protein + 1,2-dihexadec-9-enoyl-sn-glycerol 3-phosphate | cytosol | 2.3.1.51 | WP_092827313.1 | -
CDP-diacylglycerol synthetase (n-C16:1) | CTP + H+ + 1,2-dihexadec-9-enoyl-sn-glycerol 3-phosphate => CDP-1,2-dihexadec-9-enoylglycerol + Diphosphate | cytosol | 2.7.7.41 | WP_092827640.1 | -
Phosphatidylglycerol synthase (n-C16:1) | CDP-1,2-dihexadec-9-enoylglycerol + Glycerol 3-phosphate => CMP + H+ + Phosphatidylglycerophosphate (dihexadec-9-enoyl, n-C16:1) | cytosol | 2.7.8.5 | WP_092828256.1 | -
Phosphatidylglycerol phosphate phosphatase (n-C16:1) | H2O + Phosphatidylglycerophosphate (dihexadec-9-enoyl, n-C16:1) => Phosphatidylglycerol (dihexadec-9-enoyl, n-C16:1) + Phosphate | cytosol | 3.1.3.27 | WP_066317950.1 | -
Phosphatidylserine syntase (n-C16:1) | CDP-1,2-dihexadec-9-enoylglycerol + L-Serine => CMP + H+ + Phosphatidylserine (dihexadec-9-enoyl, n-C16:1) | cytosol | 2.7.8.8 | WP_092824051.1 | -
Phosphatidylserine decarboxylase (n-C16:1) | H+ + Phosphatidylserine (dihexadec-9-enoyl, n-C16:1) => CO2 + Phosphatidylethanolamine (dihexadec-9enoyl, n-C16:1) | cytosol | 4.1.1.65 | WP_092825425.1 | -
Phosphatidate phosphatase (n-C16:1) | H2O + 1,2-dihexadec-9-enoyl-sn-glycerol 3-phosphate => 1,2-Diacyl-sn-glycerol (dihexadec-9-enoyl, n-C16:1) + Phosphate | cytosol | - | - | -
Diacylglycerol kinase (n-C16:1) | 1,2-Diacyl-sn-glycerol (dihexadec-9-enoyl, n-C16:1) + ATP => ADP + H+ + 1,2-dihexadec-9-enoyl-sn-glycerol 3-phosphate | cytosol | - | WP_092826466.1 | -
Acylphosphatase (C16:1) | H2O + Hexadecanoyl-phosphate (n-C16:1) => 2 H+ + Hexadecenoate (n-C16:1) + Phosphate | cytosol | - | WP_066320526.1 | -
2-acyl-glycerophospho-ethanolamine acyltransferase (n-C16:1) | 2-Acyl-sn-glycero-3-phosphoethanolamine (n-C16:1) + ATP + Hexadecenoate (n-C16:1) => AMP + Phosphatidylethanolamine (dihexadec-9enoyl, n-C16:1) + Diphosphate | cytosol | - | WP_092826571.1 | -
2-acyl-glycerophospho-glycerol acyltransferase (n-C16:1) | 2-Acyl-sn-glycero-3-phosphoglycerol (n-C16:1) + ATP + Hexadecenoate (n-C16:1) => AMP + Phosphatidylglycerol (dihexadec-9-enoyl, n-C16:1) + Diphosphate | cytosol | - | WP_092826571.1 | -
Acyl-(acyl carrier protein):phosphate acyltransferase (C18:0) | H+ + Octadecanoyl-ACP (n-C18:0ACP) + Phosphate => Acyl carrier protein + Octadecanoyl-phosphate (n-C18:0) | cytosol | - | WP_008956801.1 and WP_092825230.1 | -
Acyl-phosphate:glycerol-3-phosphate acyltransferase (C18:0) | Glycerol 3-phosphate + Octadecanoyl-phosphate (n-C18:0) => 1-octadecanoyl-sn-glycerol 3-phosphate + H+ + Phosphate | cytosol | - | WP_092826514.1 | -
1-octadecanoyl-sn-glycerol 3-phosphate O-acyltransferase (n-C18:0) | 1-octadecanoyl-sn-glycerol 3-phosphate + Octadecanoyl-ACP (n-C18:0ACP) => Acyl carrier protein + 1,2-dioctadecanoyl-sn-glycerol 3-phosphate | cytosol | 2.3.1.51 | WP_092827313.1 | -
CDP-diacylglycerol synthetase (n-C18:0) | CTP + H+ + 1,2-dioctadecanoyl-sn-glycerol 3-phosphate => CDP-1,2-dioctadecanoylglycerol + Diphosphate | cytosol | 2.7.7.41 | WP_092827640.1 | -
Phosphatidylglycerol synthase (n-C18:0) | CDP-1,2-dioctadecanoylglycerol + Glycerol 3-phosphate => CMP + H+ + Phosphatidylglycerophosphate (dioctadecanoyl, n-C18:0) | cytosol | 2.7.8.5 | WP_092828256.1 | -
Phosphatidylglycerol phosphate phosphatase (n-C18:0) | H2O + Phosphatidylglycerophosphate (dioctadecanoyl, n-C18:0) => Phosphatidylglycerol (dioctadecanoyl, n-C18:0) + Phosphate | cytosol | 3.1.3.27 | WP_066317950.1 | -
Phosphatidylserine syntase (n-C18:0) | CDP-1,2-dioctadecanoylglycerol + L-Serine => CMP + H+ + Phosphatidylserine (dioctadecanoyl, n-C18:0) | cytosol | 2.7.8.8 | WP_092824051.1 | -
Phosphatidylserine decarboxylase (n-C18:0) | H+ + Phosphatidylserine (dioctadecanoyl, n-C18:0) => CO2 + Phosphatidylethanolamine (dioctadecanoyl, n-C18:0) | cytosol | 4.1.1.65 | WP_092825425.1 | -
Phosphatidate phosphatase (n-C18:0) | H2O + 1,2-dioctadecanoyl-sn-glycerol 3-phosphate => 1,2-Diacyl-sn-glycerol (dioctadecanoyl, n-C18:0) + Phosphate | cytosol | - | - | -
Diacylglycerol kinase (n-C18:0) | 1,2-Diacyl-sn-glycerol (dioctadecanoyl, n-C18:0) + ATP => ADP + H+ + 1,2-dioctadecanoyl-sn-glycerol 3-phosphate | cytosol | - | WP_092826466.1 | -
Acylphosphatase (C18:0) | H2O + Octadecanoyl-phosphate (n-C18:0) => 2 H+ + Octadecanoate (n-C18:0) + Phosphate | cytosol | - | WP_066320526.1 | -
2-acyl-glycerophospho-ethanolamine acyltransferase (n-C18:0) | 2-Acyl-sn-glycero-3-phosphoethanolamine (n-C18:0) + ATP + Octadecanoate (n-C18:0) => AMP + Phosphatidylethanolamine (dioctadecanoyl, n-C18:0) + Diphosphate | cytosol | 2.3.1.40 | WP_092826571.1 | -
2-acyl-glycerophospho-glycerol acyltransferase (n-C18:0) | 2-Acyl-sn-glycero-3-phosphoglycerol (n-C18:0) + ATP + Octadecanoate (n-C18:0) => AMP + Phosphatidylglycerol (dioctadecanoyl, n-C18:0) + Diphosphate | cytosol | - | WP_092826571.1 | -
Acyl-(acyl carrier protein):phosphate acyltransferase (C18:1) | H+ + Cis-octadec-11-enoyl-[acyl-carrier protein] (n-C18:1) + Phosphate => Acyl carrier protein + Octadecanoyl-phosphate (n-C18:1) | cytosol | - | WP_008956801.1 and WP_092825230.1 | -
Acyl-phosphate:glycerol-3-phosphate acyltransferase (C18:1) | Glycerol 3-phosphate + Octadecanoyl-phosphate (n-C18:1) => 1-octadec-11-enoyl-sn-glycerol 3-phosphate + H+ + Phosphate | cytosol | - | WP_092826514.1 | -
1-octadec-7-enoyl-sn-glycerol 3-phosphate O-acyltransferase (n-C18:1) | 1-octadec-11-enoyl-sn-glycerol 3-phosphate + Cis-octadec-11-enoyl-[acyl-carrier protein] (n-C18:1) => Acyl carrier protein + 1,2-dioctadec-11-enoyl-sn-glycerol 3-phosphate | cytosol | 2.3.1.51 | WP_092827313.1 | -
CDP-diacylglycerol synthetase (n-C18:1) | CTP + H+ + 1,2-dioctadec-11-enoyl-sn-glycerol 3-phosphate => CDP-1,2-dioctadec-11-enoylglycerol + Diphosphate | cytosol | 2.7.7.41 | WP_092827640.1 | -
Phosphatidylglycerol synthase (n-C18:1) | CDP-1,2-dioctadec-11-enoylglycerol + Glycerol 3-phosphate => CMP + H+ + Phosphatidylglycerophosphate (dioctadec-11-enoyl, n-C18:1) | cytosol | 2.7.8.5 | WP_092828256.1 | -
Phosphatidylglycerol phosphate phosphatase (n-C18:1) | H2O + Phosphatidylglycerophosphate (dioctadec-11-enoyl, n-C18:1) => Phosphatidylglycerol (dioctadec-11-enoyl, n-C18:1) + Phosphate | cytosol | 3.1.3.27 | WP_066317950.1 | -
Phosphatidylserine syntase (n-C18:1) | CDP-1,2-dioctadec-11-enoylglycerol + L-Serine => CMP + H+ + Phosphatidylserine (dioctadec-11-enoyl, n-C18:1) | cytosol | 2.7.8.8 | WP_092824051.1 | -
Phosphatidylserine decarboxylase (n-C18:1) | H+ + Phosphatidylserine (dioctadec-11-enoyl, n-C18:1) => CO2 + Phosphatidylethanolamine (dioctadec-11-enoyl, n-C18:1) | cytosol | 4.1.1.65 | WP_092825425.1 | -
Phosphatidate phosphatase (n-C18:1) | H2O + 1,2-dioctadec-11-enoyl-sn-glycerol 3-phosphate => 1,2-Diacyl-sn-glycerol (dioctadec-11-enoyl, n-C18:1) + Phosphate | cytosol | - | - | -
Diacylglycerol kinase (n-C18:1) | 1,2-Diacyl-sn-glycerol (dioctadec-11-enoyl, n-C18:1) + ATP => ADP + H+ + 1,2-dioctadec-11-enoyl-sn-glycerol 3-phosphate | cytosol | - | WP_092826466.1 | -
Acylphosphatase (C18:1) | H2O + Octadecanoyl-phosphate (n-C18:1) => 2 H+ + Octadecenoate (n-C18:1) + Phosphate | cytosol | - | WP_066320526.1 | -
2-acyl-glycerophospho-ethanolamine acyltransferase (n-C18:1) | 2-Acyl-sn-glycero-3-phosphoethanolamine (n-C18:1) + ATP + Octadecenoate (n-C18:1) => AMP + Phosphatidylethanolamine (dioctadec-11-enoyl, n-C18:1) + Diphosphate | cytosol | - | WP_092826571.1 | -
2-acyl-glycerophospho-glycerol acyltransferase (n-C18:1) | 2-Acyl-sn-glycero-3-phosphoglycerol (n-C18:1) + ATP + Octadecenoate (n-C18:1) => AMP + Phosphatidylglycerol (dioctadec-11-enoyl, n-C18:1) + Diphosphate | cytosol | - | WP_092826571.1 | -
Diacylglycerol kinase (n-C16:0) | 1,2-Diacyl-sn-glycerol (dihexadecanoyl, n-C16:0) + ATP => ADP + H+ + 1,2-dihexadecanoyl-sn-glycerol 3-phosphate | cytosol | 2.7.1.107 | WP_092826466.1 | -
Glycerophosphodiester phosphodiesterase (Glycerophosphocholine) | Sn-Glycero-3-phosphocholine + H2O => Choline + Glycerol 3-phosphate + H+ | cytosol | 3.1.4.46 | WP_092826706.1 or WP_092828888.1 or WP_092829569.1 | -
Glycerol-3-phosphate dehydrogenase (NAD) | Glycerol 3-phosphate + Nicotinamide adenine dinucleotide <=> Dihydroxyacetone phosphate + H+ + Nicotinamide adenine dinucleotide - reduced | cytosol | 1.1.1.94 | WP_092829553.1 or WP_092829636.1 | -
Glycerol 3 phosphate dehydrogenase  menaquinone 7 | Glycerol 3-phosphate + Menaquinone 7 => Dihydroxyacetone phosphate + Menaquinol 7 | cytosol | - | WP_092829553.1 | -
Glycerophosphodiester phosphodiesterase (Glycerophosphocholine) | Sn-Glycero-3-phosphocholine + H2O => Choline + Glycerol 3-phosphate + H+ | periplasm | 3.1.4.46 | - | -
Glycerophosphodiester phosphodiesterase (Glycerophosphoethanolamine) | Sn-Glycero-3-phosphoethanolamine + H2O => Ethanolamine + Glycerol 3-phosphate + H+ | cytosol | 3.1.4.46 | WP_092826706.1 or WP_092828888.1 or WP_092829569.1 | -
Glycerophosphodiester phosphodiesterase (Glycerophosphoserine) | Glycerophosphoserine + H2O => Glycerol 3-phosphate + H+ + L-Serine | cytosol | 3.1.4.46 | WP_092826706.1 or WP_092828888.1 or WP_092829569.1 | -
Glycerophosphodiester phosphodiesterase (Glycerophosphoglycerol) | Glycerophosphoglycerol + H2O => Glycerol + Glycerol 3-phosphate + H+ | cytosol | 3.1.4.46 | WP_092826706.1 or WP_092828888.1 or WP_092829569.1 | -
Glycerophosphodiester phosphodiesterase (Glycerophosphoinositol) | Sn-Glycero-3-phospho-1-inositol + H2O => Glycerol 3-phosphate + H+ + Myo-Inositol | cytosol | 3.1.4.44 | WP_092826706.1 or WP_092828888.1 or WP_092829569.1 | -
Phosphatidylglycerol phosphate phosphatase (periplasm, n-C14:0) | H2O + Phosphatidylglycerophosphate (didodecanoyl, n-C12:0) => Phosphatidylglycerol (didodecanoyl, n-C12:0) + Phosphate | periplasm | 3.1.3.27 | WP_066317950.1 | -
Cardiolipin synthase (periplasmic, n-C12:0) | 2 Phosphatidylglycerol (didodecanoyl, n-C12:0) <=> Cardiolipin (tetradodecanoyl, n-C12:0) + Glycerol | periplasm | - | WP_092826364.1 or WP_092828407.1 | -
Cardiolipin hydrolase (periplasm, n-C12:0) | Cardiolipin (tetradodecanoyl, n-C12:0) + H2O => H+ + 1,2-didodecanoyl-sn-glycerol 3-phosphate + Phosphatidylglycerol (didodecanoyl, n-C12:0) | periplasm | - | - | -
Phospholipase A2 (phosphatidate, n-C12:0) (periplasm) | H2O + 1,2-didodecanoyl-sn-glycerol 3-phosphate => 1-dodecanoyl-sn-glycerol 3-phosphate + Dodecanoate (n-C12:0) + H+ | periplasm | 3.1.1.4 | WP_092828033.1 | -
Lysophospholipase L1 (2-acylglycerophosphotidate, n-C12:0) (periplasm) | 1-dodecanoyl-sn-glycerol 3-phosphate + H2O => Dodecanoate (n-C12:0) + Glycerol 3-phosphate + H+ | periplasm | 3.1.1.5 | WP_092830925.1 | -
Phospholipase A1 (phosphatidylglycerol, n-C12:0) (periplasm) | H2O + Phosphatidylglycerol (didodecanoyl, n-C12:0) => 2-Acyl-sn-glycero-3-phosphoglycerol (n-C12:0) + Dodecanoate (n-C12:0) + H+ | periplasm | - | WP_092828033.1 | -
Phospholipase A2 (phosphatidylglycerol, n-C12:0) (periplasm) | H2O + Phosphatidylglycerol (didodecanoyl, n-C12:0) => 1-Acyl-sn-glycero-3-phosphoglycerol (n-C12:0) + Dodecanoate (n-C12:0) + H+ | periplasm | - | WP_092828033.1 | -
Lysophospholipase L1 (2-acylglycerophosphoglycerol, n-C12:0) (periplasm) | 1-Acyl-sn-glycero-3-phosphoglycerol (n-C12:0) + H2O => Dodecanoate (n-C12:0) + Glycerophosphoglycerol + H+ | periplasm | - | WP_092830925.1 | -
Cardiolipin synthase (periplasmic, n-C16:0) | 2 Phosphatidylglycerol (dihexadecanoyl, n-C16:0) <=> Cardiolipin (tetrahexadecanoyl, n-C16:0) + Glycerol | periplasm | - | WP_092826364.1 or WP_092828407.1 | -
Cardiolipin hydrolase (periplasm, n-C16:0) | Cardiolipin (tetrahexadecanoyl, n-C16:0) + H2O => H+ + 1,2-dihexadecanoyl-sn-glycerol 3-phosphate + Phosphatidylglycerol (dihexadecanoyl, n-C16:0) | periplasm | - | - | -
Phospholipase A2 (phosphatidate, n-C16:0) (periplasm) | H2O + 1,2-dihexadecanoyl-sn-glycerol 3-phosphate => 1-hexadecanoyl-sn-glycerol 3-phosphate + H+ + Hexadecanoate (n-C16:0) | periplasm | 3.1.1.4 | WP_092828033.1 | -
Lysophospholipase L1 (2-acylglycerophosphotidate, n-C16:0) (periplasm) | 1-hexadecanoyl-sn-glycerol 3-phosphate + H2O => Glycerol 3-phosphate + H+ + Hexadecanoate (n-C16:0) | periplasm | 3.1.1.5 | WP_092830925.1 | -
Phospholipase A1 (phosphatidylglycerol, n-C16:0) (periplasm) | H2O + Phosphatidylglycerol (dihexadecanoyl, n-C16:0) => 2-Acyl-sn-glycero-3-phosphoglycerol (n-C16:0) + H+ + Hexadecanoate (n-C16:0) | periplasm | - | WP_092828033.1 | -
Phospholipase A2 (phosphatidylglycerol, n-C16:0) (periplasm) | H2O + Phosphatidylglycerol (dihexadecanoyl, n-C16:0) => 1-Acyl-sn-glycero-3-phosphoglycerol (n-C16:0) + H+ + Hexadecanoate (n-C16:0) | periplasm | - | WP_092828033.1 | -
Lysophospholipase L1 (2-acylglycerophosphoglycerol, n-C16:0) (periplasm) | 1-Acyl-sn-glycero-3-phosphoglycerol (n-C16:0) + H2O => Glycerophosphoglycerol + H+ + Hexadecanoate (n-C16:0) | periplasm | - | WP_092830925.1 | -
Cardiolipin synthase (periplasmic, n-C16:1) | 2 Phosphatidylglycerol (dihexadec-9-enoyl, n-C16:1) <=> Cardiolipin (tetrahexadec-9-enoyl, n-C16:1) + Glycerol | periplasm | - | WP_092826364.1 or WP_092828407.1 | -
Cardiolipin hydrolase (periplasm, n-C16:1) | Cardiolipin (tetrahexadec-9-enoyl, n-C16:1) + H2O => H+ + 1,2-dihexadec-9-enoyl-sn-glycerol 3-phosphate + Phosphatidylglycerol (dihexadec-9-enoyl, n-C16:1) | periplasm | - | - | -
Phospholipase A2 (phosphatidate, n-C16:1) (periplasm) | H2O + 1,2-dihexadec-9-enoyl-sn-glycerol 3-phosphate => 1-hexadec-9-enoyl-sn-glycerol 3-phosphate + H+ + Hexadecenoate (n-C16:1) | periplasm | - | WP_092828033.1 | -
Lysophospholipase L1 (2-acylglycerophosphotidate, n-C16:1) (periplasm) | 1-hexadec-9-enoyl-sn-glycerol 3-phosphate + H2O => Glycerol 3-phosphate + H+ + Hexadecenoate (n-C16:1) | periplasm | - | WP_092830925.1 | -
Phospholipase A1 (phosphatidylglycerol, n-C16:1) (periplasm) | H2O + Phosphatidylglycerol (dihexadec-9-enoyl, n-C16:1) => 2-Acyl-sn-glycero-3-phosphoglycerol (n-C16:1) + H+ + Hexadecenoate (n-C16:1) | periplasm | - | WP_092828033.1 | -
Phospholipase A2 (phosphatidylglycerol, n-C16:1) (periplasm) | H2O + Phosphatidylglycerol (dihexadec-9-enoyl, n-C16:1) => 1-Acyl-sn-glycero-3-phosphoglycerol (n-C16:1) + H+ + Hexadecenoate (n-C16:1) | periplasm | - | WP_092828033.1 | -
Lysophospholipase L1 (2-acylglycerophosphoglycerol, n-C16:1) (periplasm) | 1-Acyl-sn-glycero-3-phosphoglycerol (n-C16:1) + H2O => Glycerophosphoglycerol + H+ + Hexadecenoate (n-C16:1) | periplasm | - | WP_092830925.1 | -
Cardiolipin synthase (periplasmic, n-C18:0) | 2 Phosphatidylglycerol (dioctadecanoyl, n-C18:0) <=> Cardiolipin (tetraoctadecanoyl, n-C18:0) + Glycerol | periplasm | - | WP_092826364.1 or WP_092828407.1 | -
Cardiolipin hydrolase (periplasm, n-C18:0) | Cardiolipin (tetraoctadecanoyl, n-C18:0) + H2O => H+ + 1,2-dioctadecanoyl-sn-glycerol 3-phosphate + Phosphatidylglycerol (dioctadecanoyl, n-C18:0) | periplasm | - | - | -
Phospholipase A2 (phosphatidate, n-C18:0) (periplasm) | H2O + 1,2-dioctadecanoyl-sn-glycerol 3-phosphate => 1-octadecanoyl-sn-glycerol 3-phosphate + H+ + Octadecanoate (n-C18:0) | periplasm | 3.1.1.4 | WP_092828033.1 | -
Lysophospholipase L1 (2-acylglycerophosphotidate, n-C18:0) (periplasm) | 1-octadecanoyl-sn-glycerol 3-phosphate + H2O => Glycerol 3-phosphate + H+ + Octadecanoate (n-C18:0) | periplasm | 3.1.1.5 | WP_092830925.1 | -
Phospholipase A1 (phosphatidylglycerol, n-C18:0) (periplasm) | H2O + Phosphatidylglycerol (dioctadecanoyl, n-C18:0) => 2-Acyl-sn-glycero-3-phosphoglycerol (n-C18:0) + H+ + Octadecanoate (n-C18:0) | periplasm | - | WP_092828033.1 | -
Phospholipase A2 (phosphatidylglycerol, n-C18:0) (periplasm) | H2O + Phosphatidylglycerol (dioctadecanoyl, n-C18:0) => 1-Acyl-sn-glycero-3-phosphoglycerol (n-C18:0) + H+ + Octadecanoate (n-C18:0) | periplasm | - | WP_092828033.1 | -
Lysophospholipase L1 (2-acylglycerophosphoglycerol, n-C18:0) (periplasm) | 1-Acyl-sn-glycero-3-phosphoglycerol (n-C18:0) + H2O => Glycerophosphoglycerol + H+ + Octadecanoate (n-C18:0) | periplasm | - | WP_092830925.1 | -
Cardiolipin synthase (periplasmic, n-C18:1) | 2 Phosphatidylglycerol (dioctadec-11-enoyl, n-C18:1) <=> Cardiolipin (tetraoctadec-11-enoyl, n-C18:1) + Glycerol | periplasm | - | WP_092826364.1 or WP_092828407.1 | -
Cardiolipin hydrolase (periplasm, n-C18:1) | Cardiolipin (tetraoctadec-11-enoyl, n-C18:1) + H2O => H+ + 1,2-dioctadec-11-enoyl-sn-glycerol 3-phosphate + Phosphatidylglycerol (dioctadec-11-enoyl, n-C18:1) | periplasm | - | - | -
Phospholipase A2 (phosphatidate, n-C18:1) (periplasm) | H2O + 1,2-dioctadec-11-enoyl-sn-glycerol 3-phosphate => 1-octadec-11-enoyl-sn-glycerol 3-phosphate + H+ + Octadecenoate (n-C18:1) | periplasm | - | WP_092828033.1 | -
Lysophospholipase L1 (2-acylglycerophosphotidate, n-C18:1) (periplasm) | 1-octadec-11-enoyl-sn-glycerol 3-phosphate + H2O => Glycerol 3-phosphate + H+ + Octadecenoate (n-C18:1) | periplasm | - | WP_092830925.1 | -
Phospholipase A1 (phosphatidylglycerol, n-C18:1) (periplasm) | H2O + Phosphatidylglycerol (dioctadec-11-enoyl, n-C18:1) => 2-Acyl-sn-glycero-3-phosphoglycerol (n-C18:1) + H+ + Octadecenoate (n-C18:1) | periplasm | - | WP_092828033.1 | -
Phospholipase A2 (phosphatidylglycerol, n-C18:1) (periplasm) | H2O + Phosphatidylglycerol (dioctadec-11-enoyl, n-C18:1) => 1-Acyl-sn-glycero-3-phosphoglycerol (n-C18:1) + H+ + Octadecenoate (n-C18:1) | periplasm | - | WP_092828033.1 | -
Lysophospholipase L1 (2-acylglycerophosphoglycerol, n-C18:1) (periplasm) | 1-Acyl-sn-glycero-3-phosphoglycerol (n-C18:1) + H2O => Glycerophosphoglycerol + H+ + Octadecenoate (n-C18:1) | periplasm | - | WP_092830925.1 | -
Phosphatidylglycerol phosphate phosphatase (periplasm, n-C14:0) | H2O + Phosphatidylglycerophosphate (ditetradecanoyl, n-C14:0) => Phosphatidylglycerol (ditetradecanoyl, n-C14:0) + Phosphate | periplasm | - | WP_066317950.1 | -
Phospholipase A1 (phosphatidylglycerol, n-C14:0) (periplasm) | H2O + Phosphatidylglycerol (ditetradecanoyl, n-C14:0) => 2-Acyl-sn-glycero-3-phosphoglycerol (n-C14:0) + H+ + Tetradecanoate (n-C14:0) | periplasm | - | WP_092828033.1 | -
Phospholipase A2 (phosphatidylglycerol, n-C14:0) (periplasm) | H2O + Phosphatidylglycerol (ditetradecanoyl, n-C14:0) => 1-Acyl-sn-glycero-3-phosphoglycerol (n-C14:0) + H+ + Tetradecanoate (n-C14:0) | periplasm | - | WP_092828033.1 | -
Lysophospholipase L1 (2-acylglycerophosphoglycerol, n-C14:0) (periplasm) | 1-Acyl-sn-glycero-3-phosphoglycerol (n-C14:0) + H2O => Glycerophosphoglycerol + H+ + Tetradecanoate (n-C14:0) | periplasm | - | WP_092830925.1 | -
Phosphatidylglycerol phosphate phosphatase (periplasm, n-C14:1) | H2O + Phosphatidylglycerophosphate (ditetradec-7-enoyl, n-C14:1) => Phosphatidylglycerol (ditetradec-7-enoyl, n-C14:1) + Phosphate | periplasm | - | WP_066317950.1 | -
Phospholipase A1 (phosphatidylglycerol, n-C14:1) (periplasm) | H2O + Phosphatidylglycerol (ditetradec-7-enoyl, n-C14:1) => 2-Acyl-sn-glycero-3-phosphoglycerol (n-C14:1) + H+ + Tetradecenoate (n-C14:1) | periplasm | - | WP_092828033.1 | -
Phospholipase A2 (phosphatidylglycerol, n-C14:1) (periplasm) | H2O + Phosphatidylglycerol (ditetradec-7-enoyl, n-C14:1) => 1-Acyl-sn-glycero-3-phosphoglycerol (n-C14:1) + H+ + Tetradecenoate (n-C14:1) | periplasm | - | WP_092828033.1 | -
Lysophospholipase L1 (2-acylglycerophosphoglycerol, n-C14:1) (periplasm) | 1-Acyl-sn-glycero-3-phosphoglycerol (n-C14:1) + H2O => Glycerophosphoglycerol + H+ + Tetradecenoate (n-C14:1) | periplasm | - | WP_092830925.1 | -
Phosphatidylglycerol phosphate phosphatase (periplasm, n-C16:0) | H2O + Phosphatidylglycerophosphate (dihexadecanoyl, n-C16:0) => Phosphatidylglycerol (dihexadecanoyl, n-C16:0) + Phosphate | periplasm | 3.1.3.27 | WP_066317950.1 | -
Phosphatidylglycerol phosphate phosphatase (periplasm, n-C16:1) | H2O + Phosphatidylglycerophosphate (dihexadec-9-enoyl, n-C16:1) => Phosphatidylglycerol (dihexadec-9-enoyl, n-C16:1) + Phosphate | periplasm | 3.1.3.27 | WP_066317950.1 | -
Phosphatidylglycerol phosphate phosphatase (periplasm, n-C18:0) | H2O + Phosphatidylglycerophosphate (dioctadecanoyl, n-C18:0) => Phosphatidylglycerol (dioctadecanoyl, n-C18:0) + Phosphate | periplasm | 3.1.3.27 | WP_066317950.1 | -
Phosphatidylglycerol phosphate phosphatase (periplasm, n-C18:1) | H2O + Phosphatidylglycerophosphate (dioctadec-11-enoyl, n-C18:1) => Phosphatidylglycerol (dioctadec-11-enoyl, n-C18:1) + Phosphate | periplasm | 3.1.3.27 | WP_066317950.1 | -
Phospholipase A1 (phosphatidylethanolamine, n-C12:0) (periplasm) | H2O + Phosphatidylethanolamine (didodecanoyl, n-C12:0) => 2-Acyl-sn-glycero-3-phosphoethanolamine (n-C12:0) + Dodecanoate (n-C12:0) + H+ | periplasm | - | WP_092828033.1 | -
Phospholipase A1 (phosphatidylethanolamine, n-C14:0) (periplasm) | H2O + Phosphatidylethanolamine (ditetradecanoyl, n-C14:0) => 2-Acyl-sn-glycero-3-phosphoethanolamine (n-C14:0) + H+ + Tetradecanoate (n-C14:0) | periplasm | - | WP_092828033.1 | -
Phospholipase A1 (phosphatidylethanolamine, n-C14:1) (periplasm) | H2O + Phosphatidylethanolamine (ditetradec-7-enoyl, n-C14:1) => 2-Acyl-sn-glycero-3-phosphoethanolamine (n-C14:1) + H+ + Tetradecenoate (n-C14:1) | periplasm | - | WP_092828033.1 | -
Phospholipase A1 (phosphatidylethanolamine, n-C16:0) (periplasm) | H2O + Phosphatidylethanolamine (dihexadecanoyl, n-C16:0) => 2-Acyl-sn-glycero-3-phosphoethanolamine (n-C16:0) + H+ + Hexadecanoate (n-C16:0) | periplasm | 3.1.1.32 | WP_092828033.1 | -
Phospholipase A1 (phosphatidylethanolamine, n-C16:1) (periplasm) | H2O + Phosphatidylethanolamine (dihexadec-9enoyl, n-C16:1) => 2-Acyl-sn-glycero-3-phosphoethanolamine (n-C16:1) + H+ + Hexadecenoate (n-C16:1) | periplasm | - | WP_092828033.1 | -
Phospholipase A1 (phosphatidylethanolamine, n-C18:0) (periplasm) | H2O + Phosphatidylethanolamine (dioctadecanoyl, n-C18:0) => 2-Acyl-sn-glycero-3-phosphoethanolamine (n-C18:0) + H+ + Octadecanoate (n-C18:0) | periplasm | 3.1.1.32 | WP_092828033.1 | -
Phospholipase A1 (phosphatidylethanolamine, n-C18:1) (periplasm) | H2O + Phosphatidylethanolamine (dioctadec-11-enoyl, n-C18:1) => 2-Acyl-sn-glycero-3-phosphoethanolamine (n-C18:1) + H+ + Octadecenoate (n-C18:1) | periplasm | - | WP_092828033.1 | -
Phospholipase A2 (phosphatidate, n-C14:0) (periplasm) | H2O + 1,2-ditetradecanoyl-sn-glycerol 3-phosphate => 1-tetradecanoyl-sn-glycerol 3-phosphate + H+ + Tetradecanoate (n-C14:0) | periplasm | 3.1.1.4 | WP_092828033.1 | -
Lysophospholipase L1 (2-acylglycerophosphotidate, n-C14:0) (periplasm) | 1-tetradecanoyl-sn-glycerol 3-phosphate + H2O => Glycerol 3-phosphate + H+ + Tetradecanoate (n-C14:0) | periplasm | 3.1.1.5 | WP_092830925.1 | -
Phospholipase A2 (phosphatidate, n-C14:1) (periplasm) | H2O + 1,2-ditetradec-7-enoyl-sn-glycerol 3-phosphate => 1-tetradec-7-enoyl-sn-glycerol 3-phosphate + H+ + Tetradecenoate (n-C14:1) | periplasm | 3.1.1.4 | WP_092828033.1 | -
Lysophospholipase L1 (2-acylglycerophosphotidate, n-C14:1) (periplasm) | 1-tetradec-7-enoyl-sn-glycerol 3-phosphate + H2O => Glycerol 3-phosphate + H+ + Tetradecenoate (n-C14:1) | periplasm | 3.1.1.5 | WP_092830925.1 | -
Phospholipase A2 (phosphatidylethanolamine, n-C12:0) (periplasm) | H2O + Phosphatidylethanolamine (didodecanoyl, n-C12:0) => 1-Acyl-sn-glycero-3-phosphoethanolamine (n-C12:0) + Dodecanoate (n-C12:0) + H+ | periplasm | - | WP_092828033.1 | -
Lysophospholipase L1 (2-acylglycerophosphoethanolamine, n-C12:0) (periplasm) | 1-Acyl-sn-glycero-3-phosphoethanolamine (n-C12:0) + H2O => Dodecanoate (n-C12:0) + Sn-Glycero-3-phosphoethanolamine + H+ | periplasm | - | WP_092830925.1 | -
Phospholipase A2 (phosphatidylethanolamine, n-C14:0) (periplasm) | H2O + Phosphatidylethanolamine (ditetradecanoyl, n-C14:0) => 1-Acyl-sn-glycero-3-phosphoethanolamine (n-C14:0) + H+ + Tetradecanoate (n-C14:0) | periplasm | - | WP_092828033.1 | -
Lysophospholipase L1 (2-acylglycerophosphoethanolamine, n-C14:0) (periplasm) | 1-Acyl-sn-glycero-3-phosphoethanolamine (n-C14:0) + H2O => Sn-Glycero-3-phosphoethanolamine + H+ + Tetradecanoate (n-C14:0) | periplasm | - | WP_092830925.1 | -
Phospholipase A2 (phosphatidylethanolamine, n-C14:1) (periplasm) | H2O + Phosphatidylethanolamine (ditetradec-7-enoyl, n-C14:1) => 1-Acyl-sn-glycero-3-phosphoethanolamine (n-C14:1) + H+ + Tetradecenoate (n-C14:1) | periplasm | - | WP_092828033.1 | -
Lysophospholipase L1 (2-acylglycerophosphoethanolamine, n-C14:1) (periplasm) | 1-Acyl-sn-glycero-3-phosphoethanolamine (n-C14:1) + H2O => Sn-Glycero-3-phosphoethanolamine + H+ + Tetradecenoate (n-C14:1) | periplasm | - | WP_092830925.1 | -
Phospholipase A2 (phosphatidylethanolamine, n-C16:0) (periplasm) | H2O + Phosphatidylethanolamine (dihexadecanoyl, n-C16:0) => 1-Acyl-sn-glycero-3-phosphoethanolamine (n-C16:0) + H+ + Hexadecanoate (n-C16:0) | periplasm | - | WP_092828033.1 | -
Lysophospholipase L1 (2-acylglycerophosphoethanolamine, n-C16:0) (periplasm) | 1-Acyl-sn-glycero-3-phosphoethanolamine (n-C16:0) + H2O => Sn-Glycero-3-phosphoethanolamine + H+ + Hexadecanoate (n-C16:0) | periplasm | - | WP_092830925.1 | -
Phospholipase A2 (phosphatidylethanolamine, n-C16:1) (periplasm) | H2O + Phosphatidylethanolamine (dihexadec-9enoyl, n-C16:1) => 1-Acyl-sn-glycero-3-phosphoethanolamine (n-C16:1) + H+ + Hexadecenoate (n-C16:1) | periplasm | - | WP_092828033.1 | -
Lysophospholipase L1 (2-acylglycerophosphoethanolamine, n-C16:1) (periplasm) | 1-Acyl-sn-glycero-3-phosphoethanolamine (n-C16:1) + H2O => Sn-Glycero-3-phosphoethanolamine + H+ + Hexadecenoate (n-C16:1) | periplasm | - | WP_092830925.1 | -
Phospholipase A2 (phosphatidylethanolamine, n-C18:0) (periplasm) | H2O + Phosphatidylethanolamine (dioctadecanoyl, n-C18:0) => 1-Acyl-sn-glycero-3-phosphoethanolamine (n-C18:0) + H+ + Octadecanoate (n-C18:0) | periplasm | - | WP_092828033.1 | -
Lysophospholipase L1 (2-acylglycerophosphoethanolamine, n-C18:0) (periplasm) | 1-Acyl-sn-glycero-3-phosphoethanolamine (n-C18:0) + H2O => Sn-Glycero-3-phosphoethanolamine + H+ + Octadecanoate (n-C18:0) | periplasm | - | WP_092830925.1 | -
Phospholipase A2 (phosphatidylethanolamine, n-C18:1) (periplasm) | H2O + Phosphatidylethanolamine (dioctadec-11-enoyl, n-C18:1) => 1-Acyl-sn-glycero-3-phosphoethanolamine (n-C18:1) + H+ + Octadecenoate (n-C18:1) | periplasm | - | WP_092828033.1 | -
Lysophospholipase L1 (2-acylglycerophosphoethanolamine, n-C18:1) (periplasm) | 1-Acyl-sn-glycero-3-phosphoethanolamine (n-C18:1) + H2O => Sn-Glycero-3-phosphoethanolamine + H+ + Octadecenoate (n-C18:1) | periplasm | - | WP_092830925.1 | -